A KEGG organism pathway
Organism: Monoglobus pectinilyticus (Prokaryotes > Bacteria > Clostridia > Monoglobus)
Genes are placed on KEGG's reference pathway by orthology. The organism may not use every step.
Only part of this genome's gene assignments is listed here.

## Reaction sequence 1
Step 1: L-Arginine => Agmatine. L-Arginine <=> Agmatine + CO2 (R00566, EC 4.1.1.19). Catalysed by arginine decarboxylase: B9O19_01649.
Step 2: Agmatine => Putrescine. Agmatine + H2O <=> Putrescine + Urea (R01157, EC 3.5.3.11). Catalysed by agmatinase: B9O19_01651.
Step 3: New starting compound: S-Adenosyl-L-methionine => S-Adenosylmethioninamine. S-Adenosyl-L-methionine + H+ <=> S-Adenosylmethioninamine + CO2 (R00178, EC 4.1.1.50). Catalysed by S-adenosylmethionine decarboxylase: B9O19_01648.
Step 4: S-Adenosylmethioninamine + Putrescine => Spermidine. S-Adenosylmethioninamine + Putrescine <=> 5'-Methylthioadenosine + Spermidine (R01920, EC 2.5.1.16). Catalysed by spermidine synthase: B9O19_01650.

## Reaction sequence 2
Step 1: L-Glutamate => L-Glutamyl 5-phosphate. ATP + L-Glutamate <=> ADP + L-Glutamyl 5-phosphate (R00239, EC 2.7.2.11). Catalysed by glutamate 5-kinase: B9O19_00086, B9O19_01015.
Step 2: L-Glutamyl 5-phosphate => L-Glutamate 5-semialdehyde. L-Glutamate 5-semialdehyde + Orthophosphate + NADP+ <=> L-Glutamyl 5-phosphate + NADPH + H+ (R03313, EC 1.2.1.41). Catalysed by glutamate-5-semialdehyde dehydrogenase: B9O19_00507.
Step 3: L-Glutamate 5-semialdehyde <=> (S)-1-Pyrroline-5-carboxylate. L-Glutamate 5-semialdehyde <=> (S)-1-Pyrroline-5-carboxylate + H2O (R03314). Non-enzymatic.
Step 4: (S)-1-Pyrroline-5-carboxylate <=> L-Proline. L-Proline + NADP+ <=> (S)-1-Pyrroline-5-carboxylate + NADPH + H+ (R01251, EC 1.5.1.2). Catalysed by pyrroline-5-carboxylate reductase: B9O19_02265.

## Further reactions
* (S)-1-Pyrroline-5-carboxylate <=> L-Proline. L-Proline + NAD+ <=> (S)-1-Pyrroline-5-carboxylate + NADH + H+ (R01248, EC 1.5.1.2). Catalysed by pyrroline-5-carboxylate reductase: B9O19_02265.
* Agmatine => N1-[(S)-3-amino-3-carboxypropyl]agmatine. N1-[(S)-3-amino-3-carboxypropyl]agmatine + NADP+ + H2O <=> Agmatine + L-Aspartate 4-semialdehyde + NADPH + H+ (R13291, EC 1.5.1.55). Catalysed by carboxyaminopropylagmatine dehydrogenase: B9O19_01652.
* N1-[(S)-3-amino-3-carboxypropyl]agmatine => N1-(3-Aminopropyl)agmatine. N1-[(S)-3-amino-3-carboxypropyl]agmatine <=> N1-(3-Aminopropyl)agmatine + CO2 (R13284, EC 4.1.1.127). Catalysed by carboxyaminopropylagmatine decarboxylase: B9O19_01660.
* L-1-Pyrroline-3-hydroxy-5-carboxylate => Hydroxyproline. Hydroxyproline + NAD+ <=> L-1-Pyrroline-3-hydroxy-5-carboxylate + NADH + H+ (R03291, EC 1.5.1.2). Catalysed by pyrroline-5-carboxylate reductase: B9O19_02265.
* L-1-Pyrroline-3-hydroxy-5-carboxylate => Hydroxyproline. Hydroxyproline + NADP+ <=> L-1-Pyrroline-3-hydroxy-5-carboxylate + NADPH + H+ (R03293, EC 1.5.1.2). Catalysed by pyrroline-5-carboxylate reductase: B9O19_02265.

Name of this pathway: Arginine and proline metabolism - Monoglobus pectinilyticus
KEGG pathway mpec00330
Class: Metabolism > Amino acid metabolism

## Modules complete in this genome
* Polyamine biosynthesis, arginine => agmatine => putrescine => spermidine (M00133)
* Proline biosynthesis, glutamate => proline (M00015)
